A KEGG organism pathway
Organism: Qipengyuania aurantiaca (Prokaryotes > Bacteria > Alphaproteobacteria > Qipengyuania)
Derived from the reference map by orthology, which does not show that the pathway is active here.
Only part of this genome's gene assignments is listed here.

[Reactions]
* 1-Hydroxymethylnaphthalene => 1-Naphthaldehyde. 1-Hydroxymethylnaphthalene + NAD+ <=> 1-Naphthaldehyde + NADH + H+ (R06917, EC 1.1.1.1). Catalysed by S-(hydroxymethyl)glutathione dehydrogenase / alcohol dehydrogenase: K3148_03345, K3148_06925.
* (2-Naphthyl)methanol => 2-Naphthaldehyde. (2-Naphthyl)methanol + NAD+ <=> 2-Naphthaldehyde + NADH + H+ (R06927, EC 1.1.1.1). Catalysed by S-(hydroxymethyl)glutathione dehydrogenase / alcohol dehydrogenase: K3148_03345, K3148_06925.

Name of this pathway: Naphthalene degradation - Qipengyuania aurantiaca
KEGG pathway qar00626
Class: Metabolism > Xenobiotics biodegradation and metabolism
